Organism: Massilia psychrophila. Proteins placed by automatic annotation (unreviewed entries).

Member: dTDP-4-dehydrorhamnose 3,5-epimerase (EC 5.1.3.13). Genes: rfbC (CR103_18490, A0A2G8SX54)
  dTDP-4-dehydro-6-deoxy-alpha-D-glucose = dTDP-4-dehydro-beta-L-rhamnose [RHEA:16969]
Member: dTDP-4-dehydrorhamnose reductase (EC 1.1.1.133). Genes: rfbD (CR103_18485, A0A2G8SY18), CR103_16365 (A0A2G8SYC2), CR103_12345 (A0A2G8T0I9), CR103_11430 (A0A2G8T1X9)
  dTDP-beta-L-rhamnose + NADP(+) = dTDP-4-dehydro-beta-L-rhamnose + NADPH + H(+) [RHEA:21796]

Pathway: dTDP-L-rhamnose biosynthesis (carbohydrate biosynthesis) in Massilia psychrophila.
